Organism: Bradyrhizobium diazoefficiens USDA 110. Proteins placed by automatic annotation (unreviewed entries).

Sub-pathway: AMP from IMP
Step 2 of 2: adenylosuccinate lyase (EC 4.3.2.2). Genes: purB (Q89IE9)
  N(6)-(1,2-dicarboxyethyl)-AMP = fumarate + AMP [RHEA:16853]
  (2S)-2-[5-amino-1-(5-phospho-beta-D-ribosyl)imidazole-4-carboxamido]succinate = 5-amino-1-(5-phospho-beta-D-ribosyl)imidazole-4-carboxamide + fumarate [RHEA:23920]

Pathway: AMP biosynthesis via de novo pathway (purine metabolism) in Bradyrhizobium diazoefficiens USDA 110.
